L-lysine biosynthesis via AAA pathway in Piedraia hortae CBS 480.64

Class: Amino-acid biosynthesis. Proteins placed by automatic annotation (unreviewed entries).

Sub-pathway: L-alpha-aminoadipate from 2-oxoglutarate
Step 1 of 5: homocitrate synthase (EC 2.3.3.14). Genes: K470DRAFT_238729 (A0A6A7BQV0)
  acetyl-CoA + 2-oxoglutarate + H2O = (2R)-homocitrate + CoA + H(+) [RHEA:12929]
Step 3 of 5: homoaconitate hydratase (EC 4.2.1.36). Genes: K470DRAFT_283157 (A0A6A7BUJ0)
  (2R,3S)-homoisocitrate = cis-homoaconitate + H2O [RHEA:15485]

Sub-pathway: L-lysine from L-alpha-aminoadipate (fungal route)
Step 1 of 3: L-2-aminoadipate reductase (EC 1.2.1.95); L-aminoadipate-semialdehyde dehydrogenase (EC 1.2.1.31). Genes: K470DRAFT_258447 (A0A6A7BXX2)
  (S)-2-amino-6-oxohexanoate + AMP + diphosphate + NADP(+) = L-2-aminoadipate + NADPH + ATP + H(+) [RHEA:46936]
  (S)-2-amino-6-oxohexanoate + NAD(+) + H2O = L-2-aminoadipate + NADH + 2 H(+) [RHEA:12308]
  (S)-2-amino-6-oxohexanoate + NADP(+) + H2O = L-2-aminoadipate + NADPH + 2 H(+) [RHEA:12304]
Step 3 of 3: saccharopine dehydrogenase (NAD(+), L-lysine-forming) (EC 1.5.1.7). Genes: K470DRAFT_210312 (A0A6A7C960)
  L-saccharopine + NAD(+) + H2O = L-lysine + 2-oxoglutarate + NADH + H(+) [RHEA:12440]
